Organism: Spongiibacter IMCC21906, genome GCF_001010805.1 (Gammaproteobacteria); 6 of 37 orthologous groups of one pathway present.

- FlgN, Flagellar biosynthesis/type III secretory pathway chaperone FlgN (COG3418): IMCC21906_RS08585 (WP_047011825.1, 135 aa)
- MltE, Lytic murein transglycosylase or regulatory protein (may contain LysM/invasin domain), includes type III secretion system proteins IagB/IpgF/YsaH (COG0741): IMCC21906_RS10220 (WP_197085888.1, 634 aa), IMCC21906_RS13630 (WP_231580355.1, 189 aa)
- SctL, Flagellar biosynthesis/Type III secretion system stator protein FliH/YscL/OrgB/HrpE, SctL family (COG1317): IMCC21906_RS08550 (WP_047011818.1, 241 aa)
- SctN, Flagellar biosynthesis/Type III secretion system ATPase FliI/YscN/InvC/EscN, SctN family (COG1157): IMCC21906_RS08555 (WP_082117419.1, 476 aa)
- SctQ, Flagellar biosynthesis/Type III secretion system protein FliN/YscQ/SpaO/HrcQ, SctQ family (COG1886): IMCC21906_RS08450 (WP_231580239.1, 131 aa), IMCC21906_RS11505 (WP_047012287.1, 136 aa)
- YlqH, Type III secretion system substrate exporter, FlhB-like (COG2257): IMCC21906_RS08720 (WP_047011844.1, 98 aa)
Not found in this genome: LcrH (COG6021), LcrQ (COG6030), SctA (COG6009), SctB (COG6010), SctD (COG6011), SctE (COG5613), SctF (COG6012), SctG (COG3126), SctI (COG6013), SctJ (COG4669), SctK (COG6014), SctO (COG6015), SctP (COG6016), SctR (COG4790), SctS (COG4794), SctT (COG4791), SctU (COG4792), SctV (COG4789), SctW (COG6017), SycN (COG6023), TyeA (COG6024), YopE (COG6025), YopH (COG5599), YopM (COG4886), YopP (COG6026), YopR (COG6028), YopT (COG6029), YscB (COG6020), YscE (COG6019), YscG (COG6018), YscX (COG6022)

Pathway or system: Type III secretion system.
